One subsystem of EMBL GEMs Chryseobacterium piperi CTM, a genome-scale metabolic model of Chryseobacterium piperi CTM: 7 reactions and 5 genes.
The model file names no subsystems; reactions are grouped by the subsystem or pathway that their identifiers have in BiGG, VMH, KEGG or MetaCyc, so a group may be only a fragment of its pathway.

1. 4 Hydroxyphenylpyruvateoxygen oxidoreductase, EC 1.13.11.27
   3-(4-Hydroxyphenyl)pyruvate + O2 -> CO2 + Homogentisate  (cytosol)
   Genes: WP_034681211.1

2. Homogentisateoxygen 1 2 oxidoreductase  decyclizing, EC 1.13.11.5
   O2 + Homogentisate -> H+ + 4 Maleylacetoacetate  (cytosol)
   Genes: WP_034681214.1

3. Maleylacetoacetate isomerase, EC 5.2.1.2
   4 Maleylacetoacetate -> 4 Fumarylacetoacetate  (cytosol)

4. Fumarylacetoacetase, EC 3.7.1.2
   H2O + 4 Fumarylacetoacetate -> Acetoacetate + Fumarate + H+  (cytosol)
   Genes: WP_034681207.1

5. 4 carboxy 2 hydroxymuconate 6 semialdehyde dehydrogenase, EC 1.2.1.60
   H2O + NAD+ + 2-Hydroxy-5-carboxymethylmuconate-Semialdehyde -> 2 H+ + NADH + 5-Carboxymethyl-2-hydroxymuconate  (cytosol)

6. 5 carboxymethyl 2 hydroxymuconate delta isomerase, EC 5.3.3.10
   5-Carboxymethyl-2-hydroxymuconate -> 5-Carboxy-2-oxohept-3-enedioate  (cytosol)

7. 2-hydroxyhepta-2,4-diene-1,7-dioate isomerase
   2-Hydroxyhepta-2-4-dienedioate <-> 2-Oxohept-3-ene-1,7-dioate  (cytosol)
   Genes: WP_034682742.1 or WP_034683930.1

Genes: WP_034681211.1, WP_034681207.1, WP_034681214.1, WP_034682742.1, WP_034683930.1

Subsystem: Tyrosine metabolism